Purine and Pyrimidine Biosynthesis in Tessaracoccus flavus RP1T
Subsystem of EMBL GEMs Tessaracoccus flavus RP1T, a genome-scale metabolic model of Tessaracoccus flavus RP1T. It holds 21 reactions and 24 genes.
The model file names no subsystems; reactions are grouped by the subsystem or pathway that their identifiers have in BiGG, VMH, KEGG or MetaCyc, so a group may be only a fragment of its pathway.

1. Adenylosuccinate synthase (ADSS), EC 6.3.4.4
   L-Aspartate + GTP + IMP → N6-(1,2-Dicarboxyethyl)-AMP + GDP + 2 H+ + Phosphate  (cytosol)
   Genes: WP_077340029.1

2. Adenylsuccinate lyase (ADSL1r), EC 4.3.2.2
   N6-(1,2-Dicarboxyethyl)-AMP ⇌ AMP + Fumarate  (cytosol)
   Genes: WP_077340056.1

3. Adenylosuccinate lyase (ADSL2r), EC 4.3.2.2
   (S)-2-[5-Amino-1-(5-phospho-D-ribosyl)imidazole-4-carboxamido]succinate ⇌ 5-Amino-1-(5-Phospho-D-ribosyl)imidazole-4-carboxamide + Fumarate  (cytosol)
   Genes: WP_077340056.1

4. Phosphoribosylaminoimidazolecarboxamide formyltransferase (AICART), EC 2.1.2.3
   10-Formyltetrahydrofolate + 5-Amino-1-(5-Phospho-D-ribosyl)imidazole-4-carboxamide ⇌ 5-Formamido-1-(5-phospho-D-ribosyl)imidazole-4-carboxamide + 5,6,7,8-Tetrahydrofolate  (cytosol)
   Genes: WP_077342733.1

5. IMP cyclohydrolase (IMPC), EC 3.5.4.10
   H2O + IMP ⇌ 5-Formamido-1-(5-phospho-D-ribosyl)imidazole-4-carboxamide  (cytosol)
   Genes: WP_077342733.1

6. Phosphoribosylglycinamide formyltransferase (GARFT), EC 2.1.2.2
   10-Formyltetrahydrofolate + N1-(5-Phospho-D-ribosyl)glycinamide ⇌ N2-Formyl-N1-(5-phospho-D-ribosyl)glycinamide + H+ + 5,6,7,8-Tetrahydrofolate  (cytosol)
   Genes: WP_077342735.1

7. Phosphoribosylformylglycinamidine synthase (PRFGS), EC 6.3.5.3
   ATP + N2-Formyl-N1-(5-phospho-D-ribosyl)glycinamide + L-Glutamine + H2O → ADP + 2-(Formamido)-N1-(5-phospho-D-ribosyl)acetamidine + L-Glutamate + H+ + Phosphate  (cytosol)
   Genes: WP_077340076.1 and WP_077340084.1

8. Phosphoribosylaminoimidazole synthase (PRAIS), EC 6.3.3.1
   ATP + 2-(Formamido)-N1-(5-phospho-D-ribosyl)acetamidine → ADP + 5-amino-1-(5-phospho-D-ribosyl)imidazole + 2 H+ + Phosphate  (cytosol)
   Genes: WP_077340241.1

9. Aspartate carbamoyltransferase (ASPCT), EC 2.1.3.2
   L-Aspartate + Carbamoyl phosphate → N-Carbamoyl-L-aspartate + H+ + Phosphate  (cytosol)
   Genes: WP_077342431.1

10. Dihydroorotase (DHORTS), EC 3.5.2.3
   (S)-Dihydroorotate + H2O ⇌ N-Carbamoyl-L-aspartate + H+  (cytosol)
   Genes: WP_077342433.1

11. CTP synthase (glutamine) (CTPS2), EC 6.3.4.2
   ATP + L-Glutamine + H2O + UTP → ADP + CTP + L-Glutamate + 2 H+ + Phosphate  (cytosol)
   Genes: WP_077342159.1

12. Dihydoorotic acid dehydrogenase (quinone8) (DHORD2)
   (S)-Dihydroorotate + Ubiquinone-8 → Orotate + Ubiquinol-8  (cytosol)
   Genes: WP_077341601.1

13. Orotate phosphoribosyltransferase (ORPT), EC 2.4.2.10
   Orotidine 5'-phosphate + Diphosphate ⇌ Orotate + 5-Phospho-alpha-D-ribose 1-diphosphate  (cytosol)
   Genes: WP_077343372.1

14. Glutamine phosphoribosyldiphosphate amidotransferase (GLUPRT), EC 2.4.2.14
   L-Glutamine + H2O + 5-Phospho-alpha-D-ribose 1-diphosphate → L-Glutamate + Diphosphate + 5-Phospho-beta-D-ribosylamine  (cytosol)
   Genes: WP_077340239.1 or WP_077341636.1

15. Phosphoribosylglycinamide synthase (PRAGSr), EC 6.3.4.13
   ATP + Glycine + 5-Phospho-beta-D-ribosylamine ⇌ ADP + N1-(5-Phospho-D-ribosyl)glycinamide + H+ + Phosphate  (cytosol)
   Genes: WP_077340041.1

16. Dihydroorotic acid (menaquinone-8) (DHORD5)
   (S)-Dihydroorotate + Menaquinone 8 → Menaquinol 8 + Orotate  (cytosol)
   Genes: WP_077341601.1

17. Dihydoorotic acid dehydrogenase  irreversible (DHORDi), EC 1.3.99.11
   (S)-Dihydroorotate + O2 → Hydrogen peroxide + Orotate  (cytosol)
   Genes: WP_077341601.1

18. IMP dehydrogenase (IMPD), EC 1.1.1.205
   H2O + IMP + Nicotinamide adenine dinucleotide → H+ + Nicotinamide adenine dinucleotide - reduced + Xanthosine 5'-phosphate  (cytosol)
   Genes: WP_077341685.1 or WP_077342775.1 or (WP_077340742.1 and WP_077342775.1 and WP_077344292.1)

19. GMP synthase (GMPS2), EC 6.3.5.2
   ATP + L-Glutamine + H2O + Xanthosine 5'-phosphate → AMP + L-Glutamate + GMP + 2 H+ + Diphosphate  (cytosol)
   Genes: WP_077341818.1 or WP_077342765.1 or WP_077343215.1

20. Orotidine-5'-phosphate decarboxylase (OMPDC), EC 4.1.1.23
   H+ + Orotidine 5'-phosphate → CO2 + UMP  (cytosol)
   Genes: WP_077341600.1

21. Phosphoribosylaminoimidazolesuccinocarboxamide synthase (PRASCSi), EC 6.3.2.6
   5-amino-1-(5-phospho-D-ribosyl)imidazole-4-carboxylate + L-Aspartate + ATP → (S)-2-[5-Amino-1-(5-phospho-D-ribosyl)imidazole-4-carboxamido]succinate + ADP + H+ + Phosphate  (cytosol)
   Genes: WP_077340068.1

Genes: WP_077340056.1, WP_077340029.1, WP_077342733.1, WP_077342431.1, WP_077342159.1, WP_077341601.1, WP_077342433.1, WP_077342735.1, WP_077340239.1, WP_077341636.1, WP_077341818.1, WP_077342765.1, WP_077343215.1, WP_077341685.1, WP_077342775.1, WP_077340742.1, WP_077344292.1, WP_077341600.1, WP_077343372.1, WP_077340041.1, WP_077340241.1, WP_077340068.1, WP_077340076.1, WP_077340084.1